Homologous recombination - Leptotrichia shahii
KEGG pathway lsz03440
Organism: Leptotrichia shahii (Prokaryotes > Bacteria > Fusobacteriota > Leptotrichia)
Genes are placed on KEGG's reference pathway by orthology. The organism may not use every step.
Class: Genetic Information Processing > Replication and repair

Homologous recombination (HR) is essential for the accurate repair of DNA double-strand breaks (DSBs), potentially lethal lesions. HR takes place in the late S-G2 phase of the cell cycle and involves the generation of a single-stranded region of DNA, followed by strand invasion, formation of a Holliday junction, DNA synthesis using the intact strand as a template, branch migration and resolution. It is investigated that RecA/Rad51 family proteins play a central role. The breast cancer susceptibility protein Brca2 and the RecQ helicase BLM (Bloom syndrome mutated) are tumor suppressors that maintain genome integrity, at least in part, through HR.

## Genes
- recJ (JCM16776_0945): single-stranded-DNA-specific exonuclease RecJ [K07462; EC 3.1.-.-]
- recJ (JCM16776_1586): single-stranded-DNA-specific exonuclease RecJ [K07462; EC 3.1.-.-]
- ssbA (JCM16776_0705): single-stranded DNA-binding protein A [K03111]
- JCM16776_1962: single-strand binding protein [K03111]
- recF (JCM16776_0003): DNA replication and repair protein RecF [K03629]
- recO (JCM16776_1356): DNA repair protein RecO [K03584]
- JCM16776_1249: recombination protein RecR [K06187]
- JCM16776_0527: recombinase A [K03553]
- JCM16776_1708: Holliday junction DNA helicase RuvA [K03550]
- ruvB (JCM16776_1841): Holliday junction DNA helicase RuvB [K03551; EC 5.6.2.4]
- ruvC (JCM16776_0647): Holliday junction resolvase [K01159; EC 3.1.21.10]
- JCM16776_1827: ATP-dependent DNA helicase RecG [K03655; EC 5.6.2.4]
- JCM16776_1504: DNA polymerase III subunit alpha [K02337; EC 2.7.7.7]
- JCM16776_0418: DNA polymerase III subunit alpha [K03763; EC 2.7.7.7]
- JCM16776_0901: DNA polymerase III subunit beta [K02338; EC 2.7.7.7]
- JCM16776_0624: DNA polymerase III subunits gamma and tau [K02343; EC 2.7.7.7]
- JCM16776_0497: DNA polymerase III subunit delta [K02340; EC 2.7.7.7]
- JCM16776_0241: ATPase [K02341; EC 2.7.7.7]
- JCM16776_1016: exonuclease RNase T and DNA polymerase III [K02342; EC 2.7.7.7]
- JCM16776_1733: primosomal protein N' [K04066; EC 5.6.2.4]
